Nucleotide interconversion in Clostridium boliviensis ERR171272
Subsystem of AGORA2 Clostridium boliviensis ERR171272, a genome-scale metabolic model of Clostridium boliviensis ERR171272, version 2.01. It holds 55 reactions and 61 genes.

reaction | equation | compartment | EC | gene rule | PMID
2,3-Cyclic UMP 3-nucleotidohydrolase | 2,3-cyclic UMP(1-) + H2O -> 3-UMP(2-) + H+ | cytosol | 3.1.4.16 | ERR171272.contigs.RAST.CDS.6298 | -
2,3-Cyclic CMP 3-nucleotidohydrolase | 2,3-Cyclic CMP + H2O -> 3-cmp + H+ | cytosol | 3.1.4.16 | ERR171272.contigs.RAST.CDS.6298 | -
2,3-Cyclic AMP 3-nucleotidohydrolase | 2,3-Cyclic AMP + H2O -> 3-AMP(2-) + H+ | cytosol | 3.1.4.16 | ERR171272.contigs.RAST.CDS.6298 | -
2,3-Cyclic GMP 3-nucleotidohydrolase | 2,3-Cyclic GMP + H2O -> 3-GMP + H+ | cytosol | 3.1.4.16 | ERR171272.contigs.RAST.CDS.6298 | -
Adenylate Kinase | AMP + ATP <-> 2 ADP | cytosol | 2.7.4.3 | ERR171272.contigs.RAST.CDS.3562 | -
Adenylate Cyclase | ATP -> 3,5-cyclic AMP(1-) + Diphosphate | cytosol | 4.6.1.1 | ERR171272.contigs.RAST.CDS.2438 or ERR171272.contigs.RAST.CDS.2438 | -
ADPribose Diphosphatase | ADPribose + H2O -> AMP + 2 H+ + alpha-D-Ribose 5-phosphate | cytosol | 3.6.1.13 | ERR171272.contigs.RAST.CDS.2112 or ERR171272.contigs.RAST.CDS.712 | -
Adenylosuccinate Synthase | L-aspartate + GTP + IMP -> N6-(1,2-Dicarboxyethyl)-AMP + GDP + 2 H+ + phosphate | cytosol | 6.3.4.4 | ERR171272.contigs.RAST.CDS.418 | -
3, 5-Bisphosphate Nucleotidase | H2O + adenosine 3,5-bismonophosphate(4-) -> AMP + phosphate | cytosol | 3.1.3.7, 3.1.3.97 | - | -
ATPcytidine 5-Phosphotransferase | ATP + Cytidine -> ADP + CMP + H+ | cytosol | 2.7.1.213, 2.7.1.48 | ERR171272.contigs.RAST.CDS.589 or ERR171272.contigs.RAST.CDS.5988 | -
cytidine kinase (GTP) | Cytidine + GTP -> CMP + GDP + H+ | cytosol | 2.7.1.213, 2.7.1.48 | ERR171272.contigs.RAST.CDS.589 or ERR171272.contigs.RAST.CDS.5988 | -
ITPcytidine 5-phosphotransferase | Cytidine + ITP(3-) -> CMP + H+ + IDP(3-) | cytosol | 2.7.4.14 | ERR171272.contigs.RAST.CDS.5813 or ERR171272.contigs.RAST.CDS.2738 or ERR171272.contigs.RAST.CDS.2985 or ERR171272.contigs.RAST.CDS.1204 or ERR171272.contigs.RAST.CDS.1125 | -
Cytidylate Kinase (CMP) | ATP + CMP <-> ADP + CDP | cytosol | 2.7.4.14, 2.7.4.25 | ERR171272.contigs.RAST.CDS.1125 or ERR171272.contigs.RAST.CDS.1204 or ERR171272.contigs.RAST.CDS.2985 or ERR171272.contigs.RAST.CDS.5813 or ERR171272.contigs.RAST.CDS.2738 | -
Ribonucleoside-Diphosphate Reductase (CDP) | CDP + Reduced thioredoxin -> dCDP + H2O + Oxidized thioredoxin | cytosol | 1.17.4.1 | ERR171272.contigs.RAST.CDS.2592 or ERR171272.contigs.RAST.CDS.2591 | -
Cytidylate Kinase (dCMP) | ATP + dCMP <-> ADP + dCDP | cytosol | 2.7.4.13, 2.7.4.14, 2.7.4.25 | ERR171272.contigs.RAST.CDS.2985 or ERR171272.contigs.RAST.CDS.2738 or ERR171272.contigs.RAST.CDS.5813 or ERR171272.contigs.RAST.CDS.1204 or ERR171272.contigs.RAST.CDS.1125 | -
Deoxyguanylate Kinase (dGMP:ATP) | ATP + dGMP <-> ADP + dGDP | cytosol | 2.7.4.12, 2.7.4.13, 2.7.4.8 | ERR171272.contigs.RAST.CDS.4984 or ERR171272.contigs.RAST.CDS.573 | -
Deoxyuridine Kinase (ATP:Deoxyuridine) | ATP + Deoxyuridine -> ADP + dUMP + H+ | cytosol | 2.7.1.145, 2.7.1.21 | ERR171272.contigs.RAST.CDS.6082 | -
Deoxyuridine Phosphorylase | Deoxyuridine + phosphate <-> 2-Deoxy-D-ribose 1-phosphate + uracil | cytosol | 2.4.2.1, 2.4.2.2, 2.4.2.3, 2.4.2.4 | (ERR171272.contigs.RAST.CDS.2604 or ERR171272.contigs.RAST.CDS.123 or ERR171272.contigs.RAST.CDS.1248 or ERR171272.contigs.RAST.CDS.6249 or ERR171272.contigs.RAST.CDS.1349 or ERR171272.contigs.RAST.CDS.2969 or ERR171272.contigs.RAST.CDS.1342 or ERR171272.contigs.RAST.CDS.4086 or ERR171272.contigs.RAST.CDS.2603) or ERR171272.contigs.RAST.CDS.3708 | -
IMP Dehydrogenase | H2O + IMP + NAD+ -> H+ + NADH + Xanthosine 5-phosphate | cytosol | 1.1.1.205 | ERR171272.contigs.RAST.CDS.4963 or ERR171272.contigs.RAST.CDS.3805 or ERR171272.contigs.RAST.CDS.4717 | -
GMP Synthase | ATP + L-glutamine + H2O + Xanthosine 5-phosphate -> AMP + L-glutamate + GMP + 2 H+ + Diphosphate | cytosol | 6.3.5.2 | ERR171272.contigs.RAST.CDS.4584 | -
Guanylate Kinase (GMP:ATP) | ATP + GMP <-> ADP + GDP | cytosol | 2.7.4.8 | ERR171272.contigs.RAST.CDS.573 or ERR171272.contigs.RAST.CDS.4984 | -
guanylate kinase (GMPdATP) | dATP + GMP <-> dADP + GDP | cytosol | 2.7.4.8 | ERR171272.contigs.RAST.CDS.4984 or ERR171272.contigs.RAST.CDS.573 | -
ATP:AMP Phosphotransferase Ec:2.7.4.11 | ATP + dAMP(2-) <-> ADP + dADP | cytosol | 2.7.4.11 | ERR171272.contigs.RAST.CDS.3562 | -
5-Nucleotidase (GMP) | GMP + H2O -> Guanosine + phosphate | cytosol | 3.1.3.5 | ERR171272.contigs.RAST.CDS.682 | -
Guanosine ribohydrolase | Guanosine + H2O -> Guanine + D-ribose | cytosol | 3.2.2.1 | ERR171272.contigs.RAST.CDS.6247 or ERR171272.contigs.RAST.CDS.5086 or ERR171272.contigs.RAST.CDS.6241 or ERR171272.contigs.RAST.CDS.3349 or ERR171272.contigs.RAST.CDS.3403 or ERR171272.contigs.RAST.CDS.1941 | -
5-Nucleotidase (XMP) | H2O + Xanthosine 5-phosphate -> phosphate + xanthosine | cytosol | 3.1.3.5 | ERR171272.contigs.RAST.CDS.682 | -
Purine-Nucleoside Phosphorylase (Xanthosine) | phosphate + xanthosine <-> alpha-D-Ribose 1-phosphate + Xanthine | cytosol | 2.4.2.-, 2.4.2.1 | ERR171272.contigs.RAST.CDS.6249 or ERR171272.contigs.RAST.CDS.1248 or ERR171272.contigs.RAST.CDS.123 or ERR171272.contigs.RAST.CDS.2604 or ERR171272.contigs.RAST.CDS.2603 or ERR171272.contigs.RAST.CDS.4086 or ERR171272.contigs.RAST.CDS.1342 or ERR171272.contigs.RAST.CDS.2969 or ERR171272.contigs.RAST.CDS.1349 | -
Purine-Nucleoside Phosphorylase (Adenosine) | Adenosine + phosphate <-> Adenine + alpha-D-Ribose 1-phosphate | cytosol | 2.4.2.1 | ERR171272.contigs.RAST.CDS.2969 or ERR171272.contigs.RAST.CDS.1349 or ERR171272.contigs.RAST.CDS.1342 or ERR171272.contigs.RAST.CDS.2603 or ERR171272.contigs.RAST.CDS.4086 or ERR171272.contigs.RAST.CDS.2604 or ERR171272.contigs.RAST.CDS.1248 or ERR171272.contigs.RAST.CDS.123 or ERR171272.contigs.RAST.CDS.6249 | -
adenine deaminase | Adenine + H2O + H+ -> Hypoxanthine + Ammonium | cytosol | 3.5.4.2 | ERR171272.contigs.RAST.CDS.1249 or ERR171272.contigs.RAST.CDS.2456 or ERR171272.contigs.RAST.CDS.4820 | -
hypoxanthine dehydrogenase | H2O + Hypoxanthine + NAD+ -> H+ + NADH + Xanthine | cytosol | 1.17.1.4 | (ERR171272.contigs.RAST.CDS.2968 or ERR171272.contigs.RAST.CDS.6077 or ERR171272.contigs.RAST.CDS.2239 or ERR171272.contigs.RAST.CDS.3789 or ERR171272.contigs.RAST.CDS.2242) or (ERR171272.contigs.RAST.CDS.3788 or ERR171272.contigs.RAST.CDS.2241 or ERR171272.contigs.RAST.CDS.6076) or (ERR171272.contigs.RAST.CDS.2240 or ERR171272.contigs.RAST.CDS.3787 or ERR171272.contigs.RAST.CDS.6075) | -
Xanthosine hydrolase | H2O + xanthosine -> D-ribose + Xanthine | cytosol | 3.2.2.8 | ERR171272.contigs.RAST.CDS.6247 or ERR171272.contigs.RAST.CDS.3349 or ERR171272.contigs.RAST.CDS.6241 or ERR171272.contigs.RAST.CDS.5086 or ERR171272.contigs.RAST.CDS.3403 or ERR171272.contigs.RAST.CDS.1941 | -
Inosine hydrolase | H2O + Inosine -> Hypoxanthine + D-ribose | cytosol | 3.2.2.8 | ERR171272.contigs.RAST.CDS.1941 or ERR171272.contigs.RAST.CDS.3403 or ERR171272.contigs.RAST.CDS.6247 or ERR171272.contigs.RAST.CDS.3349 or ERR171272.contigs.RAST.CDS.6241 or ERR171272.contigs.RAST.CDS.5086 | -
Nucleoside-Diphosphate Kinase (ATP:GDP) | ATP + GDP <-> ADP + GTP | cytosol | 2.7.4.6 | - | -
Nucleoside-Diphosphate Kinase (ATP:UDP) | ATP + UDP <-> ADP + UTP | cytosol | 2.7.4.6 | - | -
CTP Synthase (NH3) | ATP + Ammonium + UTP -> ADP + CTP + 2 H+ + phosphate | cytosol | 6.3.4.2 | ERR171272.contigs.RAST.CDS.4559 | -
dCTP deaminase | CTP + H2O + H+ -> Ammonium + UTP | cytosol | 3.5.4.13 | ERR171272.contigs.RAST.CDS.4092 | -
UTPcytidine 5-phosphotransferase | Cytidine + UTP -> CMP + H+ + UDP | cytosol | 2.7.1.48 | ERR171272.contigs.RAST.CDS.589 or ERR171272.contigs.RAST.CDS.5988 | -
ribonucleoside-triphosphate reductase (UTP) | Reduced thioredoxin + UTP -> dUTP + H2O + Oxidized thioredoxin | cytosol | 1.17.4.2 | ERR171272.contigs.RAST.CDS.2263 or ERR171272.contigs.RAST.CDS.4232 or ERR171272.contigs.RAST.CDS.4741 or ERR171272.contigs.RAST.CDS.3819 | -
ribonucleoside-triphosphate reductase (CTP) | CTP + Reduced thioredoxin -> dCTP + H2O + Oxidized thioredoxin | cytosol | 1.17.4.2 | ERR171272.contigs.RAST.CDS.3819 or ERR171272.contigs.RAST.CDS.4741 or ERR171272.contigs.RAST.CDS.2263 or ERR171272.contigs.RAST.CDS.4232 | -
dCTP deaminase | dCTP + H2O + H+ -> dUTP + Ammonium | cytosol | 3.5.4.13 | ERR171272.contigs.RAST.CDS.4092 | -
5-Nucleotidase (dAMP) | dAMP(2-) + H2O -> 2-deoxyadenosine + phosphate | cytosol | 3.1.3.5, 3.1.3.89 | ERR171272.contigs.RAST.CDS.682 | -
Deoxyadenosine Deaminase | 2-deoxyadenosine + H2O + H+ -> Deoxyinosine + Ammonium | cytosol | 3.5.4.4 | ERR171272.contigs.RAST.CDS.688 | -
5-Nucleotidase (AMP) | AMP + H2O -> Adenosine + phosphate | cytosol | 3.1.3.5 | ERR171272.contigs.RAST.CDS.682 | -
5-Nucleotidase (dGMP) | dGMP + H2O -> Deoxyguanosine + phosphate | cytosol | 3.1.3.5, 3.1.3.89 | ERR171272.contigs.RAST.CDS.682 | -
Ribonucleoside-Diphosphate Reductase (ADP) | ADP + Reduced thioredoxin -> dADP + H2O + Oxidized thioredoxin | cytosol | 1.17.4.1 | ERR171272.contigs.RAST.CDS.2592 or ERR171272.contigs.RAST.CDS.2591 | -
Ribonucleoside-Diphosphate Reductase (GDP) | GDP + Reduced thioredoxin -> dGDP + H2O + Oxidized thioredoxin | cytosol | 1.17.4.1 | ERR171272.contigs.RAST.CDS.2592 or ERR171272.contigs.RAST.CDS.2591 | -
Ribonucleoside-Diphosphate Reductase (UDP) | Reduced thioredoxin + UDP -> dUDP + H2O + Oxidized thioredoxin | cytosol | 1.17.4.1 | ERR171272.contigs.RAST.CDS.2592 or ERR171272.contigs.RAST.CDS.2591 | -
ribonucleoside-triphosphate reductase (ATP) | ATP + Reduced thioredoxin -> dATP + H2O + Oxidized thioredoxin | cytosol | 1.17.4.2 | ERR171272.contigs.RAST.CDS.4741 or ERR171272.contigs.RAST.CDS.2263 or ERR171272.contigs.RAST.CDS.4232 or ERR171272.contigs.RAST.CDS.3819 | -
ribonucleoside-triphosphate reductase (GTP) | GTP + Reduced thioredoxin -> dGTP + H2O + Oxidized thioredoxin | cytosol | 1.17.4.2 | ERR171272.contigs.RAST.CDS.4741 or ERR171272.contigs.RAST.CDS.4232 or ERR171272.contigs.RAST.CDS.2263 or ERR171272.contigs.RAST.CDS.3819 | -
Nucleoside triphosphate tripolyhydrolase | dGTP + H2O -> Deoxyguanosine + triphosphate(5-) | cytosol | 3.1.5.1 | ERR171272.contigs.RAST.CDS.5993 | -
adenylate kinase (Inorganic triphosphate) | AMP + triphosphate(5-) <-> ADP + Diphosphate | cytosol | 2.7.4.3 | ERR171272.contigs.RAST.CDS.3562 | -
Thymidine Kinase (ATP:Thymidine) | ATP + Thymidine -> ADP + dTMP + H+ | cytosol | 2.7.1.145, 2.7.1.21 | ERR171272.contigs.RAST.CDS.6082 | -
DTMP Kinase | ATP + dTMP -> ADP + dTDP | cytosol | 2.7.4.12, 2.7.4.13, 2.7.4.9 | - | -
Nucleoside-Diphosphate Kinase (ATP:dTDP) | ATP + dTDP <-> ADP + dTTP | cytosol | 2.7.4.6 | - | -
UMP Kinase | ATP + UMP <-> ADP + UDP | cytosol | 2.7.4.14, 2.7.4.22, 2.7.4.4 | - | -

Genes: ERR171272.contigs.RAST.CDS.6298, ERR171272.contigs.RAST.CDS.1249, ERR171272.contigs.RAST.CDS.2456, ERR171272.contigs.RAST.CDS.4820, ERR171272.contigs.RAST.CDS.3562, ERR171272.contigs.RAST.CDS.2438, ERR171272.contigs.RAST.CDS.2112, ERR171272.contigs.RAST.CDS.712, ERR171272.contigs.RAST.CDS.418, ERR171272.contigs.RAST.CDS.4559, ERR171272.contigs.RAST.CDS.589, ERR171272.contigs.RAST.CDS.5988, ERR171272.contigs.RAST.CDS.5813, ERR171272.contigs.RAST.CDS.2738, ERR171272.contigs.RAST.CDS.2985, ERR171272.contigs.RAST.CDS.1204, ERR171272.contigs.RAST.CDS.1125, ERR171272.contigs.RAST.CDS.688, ERR171272.contigs.RAST.CDS.4092, ERR171272.contigs.RAST.CDS.4984, ERR171272.contigs.RAST.CDS.573, ERR171272.contigs.RAST.CDS.6082, ERR171272.contigs.RAST.CDS.2604, ERR171272.contigs.RAST.CDS.123, ERR171272.contigs.RAST.CDS.1248, ERR171272.contigs.RAST.CDS.6249, ERR171272.contigs.RAST.CDS.1349, ERR171272.contigs.RAST.CDS.2969, ERR171272.contigs.RAST.CDS.1342, ERR171272.contigs.RAST.CDS.4086, ERR171272.contigs.RAST.CDS.2603, ERR171272.contigs.RAST.CDS.3708, ERR171272.contigs.RAST.CDS.4584, ERR171272.contigs.RAST.CDS.6247, ERR171272.contigs.RAST.CDS.5086, ERR171272.contigs.RAST.CDS.6241, ERR171272.contigs.RAST.CDS.3349, ERR171272.contigs.RAST.CDS.3403, ERR171272.contigs.RAST.CDS.1941, ERR171272.contigs.RAST.CDS.2968, ERR171272.contigs.RAST.CDS.6077, ERR171272.contigs.RAST.CDS.2239, ERR171272.contigs.RAST.CDS.3789, ERR171272.contigs.RAST.CDS.2242, ERR171272.contigs.RAST.CDS.3788, ERR171272.contigs.RAST.CDS.2241, ERR171272.contigs.RAST.CDS.6076, ERR171272.contigs.RAST.CDS.2240, ERR171272.contigs.RAST.CDS.3787, ERR171272.contigs.RAST.CDS.6075, ERR171272.contigs.RAST.CDS.4963, ERR171272.contigs.RAST.CDS.3805, ERR171272.contigs.RAST.CDS.4717, ERR171272.contigs.RAST.CDS.682, ERR171272.contigs.RAST.CDS.5993, ERR171272.contigs.RAST.CDS.2592, ERR171272.contigs.RAST.CDS.2591, ERR171272.contigs.RAST.CDS.4741, ERR171272.contigs.RAST.CDS.2263, ERR171272.contigs.RAST.CDS.4232, ERR171272.contigs.RAST.CDS.3819